# Protein biosynthesis > ribosome biogenesis > small ribosomal subunit (SSU) > SSU proteome > component RPS7

Organism: Chenopodium quinoa
Source: MapMan bin assignment (PLAZA 5.0)

Genes assigned to this bin (2):
- LOC110728216 (40S ribosomal protein S7-like)
- LOC110720394 (40S ribosomal protein S7-like)

Identifier: 17.1.3.1.8
Parent bin: Protein biosynthesis > ribosome biogenesis > small ribosomal subunit (SSU) > SSU proteome
